L-tryptophan degradation via kynurenine pathway in Natronoglycomyces albus

Class: Amino-acid degradation. Proteins placed by automatic annotation (unreviewed entries).

Sub-pathway: L-kynurenine from L-tryptophan
Step 1 of 2: tryptophan 2,3-dioxygenase (EC 1.13.11.11). Genes: kynA (JQS30_09940, A0A895XFN1)
  L-tryptophan + O2 = N-formyl-L-kynurenine [RHEA:24536]
